F511_42306 targets
Dorcoceras hygrometricum, PlantRegMap

Method: promoter scan with the factor's binding motif, no further support

Genes with the motif in their promoter (425):
F511_36157, F511_05518, F511_20679, F511_10958, F511_25296, F511_43658, F511_18274, F511_25940, F511_23213, F511_25186, F511_25578, F511_16105, F511_17744, F511_12927, F511_43516, F511_09102, F511_33242, F511_35723, F511_03230, F511_16380, F511_19471, F511_38109, F511_22342, F511_39620, F511_16092,
F511_10302, F511_13019, F511_26180, F511_04123, F511_39205, F511_01313, F511_38307, F511_21984, F511_02937, F511_03700, F511_31645, F511_19995, F511_31738, F511_31387, F511_02510, F511_40794, F511_32381, F511_05086, F511_13697, F511_10823, F511_41935, F511_01955, F511_37774, F511_34534, F511_01828,
F511_02907, F511_33010, F511_44590, F511_14887, F511_34335, F511_39434, F511_17462, F511_29952, F511_37860, F511_19591, F511_18163, F511_44650, F511_00948, F511_44061, F511_04004, F511_23365, F511_04729, F511_10505, F511_42817, F511_43982, F511_06807, F511_07113, F511_02643, F511_23240, F511_27891,
F511_39120, F511_02400, F511_01725, F511_31540, F511_41537, F511_13657, F511_02399, F511_31926, F511_45655, F511_38471, F511_12274, F511_25076, F511_39305, F511_07796, F511_15279, F511_27435, F511_44191, F511_32806, F511_07522, F511_16226, F511_36431, F511_04451, F511_02416, F511_41433, F511_40968,
F511_24731, F511_13794, F511_28952, F511_15058, F511_06424, F511_21221, F511_06998, F511_28072, F511_30923, F511_10689, F511_12342, F511_15565, F511_17624, F511_06754, F511_15618, F511_14494, F511_26131, F511_12386, F511_07450, F511_43422, F511_29368, F511_30674, F511_16158, F511_34867, F511_28939,
F511_14836, F511_15810, F511_05360, F511_07917, F511_05850, F511_25498, F511_33257, F511_26819, F511_08113, F511_25577, F511_21871, F511_17864, F511_13784, F511_29013, F511_12930, F511_17847, F511_15924, F511_09298, F511_34550, F511_40337, F511_24520, F511_30434, F511_00623, F511_31630, F511_13485,
F511_22481, F511_18952, F511_27526, F511_19438, F511_12825, F511_16020, F511_35451, F511_00368, F511_31502, F511_07654, F511_08496, F511_24558, F511_24736, F511_30027, F511_22868, F511_20309, F511_38557, F511_25392, F511_27577, F511_26102, F511_18617, F511_26743, F511_08512, F511_15540, F511_34822,
F511_06453, F511_07653, F511_25563, F511_23373, F511_24363, F511_04304, F511_42524, F511_00005, F511_19816, F511_13628, F511_09427, F511_09082, F511_30953, F511_37491, F511_25729, F511_10200, F511_27753, F511_25268, F511_16435, F511_17488, F511_39941, F511_03550, F511_16366, F511_05186, F511_12760,
F511_39977, F511_05246, F511_06302, F511_00705, F511_07185, F511_29260, F511_31076, F511_32391, F511_33975, F511_22261, F511_20677, F511_26857, F511_20705, F511_07376, F511_41133, F511_12776, F511_42298, F511_06241, F511_00357, F511_19861, F511_00025, F511_05945, F511_18964, F511_23084, F511_09496,
F511_31426, F511_24562, F511_25667, F511_07452, F511_00175, F511_11252, F511_37689, F511_22058, F511_34347, F511_08953, F511_05209, F511_24238, F511_05849, F511_12666, F511_04041, F511_20906, F511_17489, F511_07995, F511_12653, F511_00603, F511_12317, F511_18632, F511_06178, F511_44874, F511_36874,
F511_39342, F511_28199, F511_04992, F511_00004, F511_10097, F511_24443, F511_32472, F511_14600, F511_03506, F511_19496, F511_12698, F511_45306, F511_08098, F511_36422, F511_11609, F511_01192, F511_16104, F511_21920, F511_30831, F511_40040, F511_12574, F511_33462, F511_15170, F511_39309, F511_04748,
F511_04346, F511_30487, F511_00831, F511_03432, F511_02314, F511_03131, F511_06365, F511_03113, F511_10578, F511_30832, F511_08892, F511_30703, F511_20744, F511_34993, F511_38891, F511_15798, F511_13182, F511_18856, F511_06347, F511_35968, F511_21982, F511_38780, F511_00389, F511_45261, F511_33260,
F511_32538, F511_32604, F511_20697, F511_01936, F511_07186, F511_29600, F511_07440, F511_09961, F511_19235, F511_23801, F511_09404, F511_36784, F511_41746, F511_40366, F511_23266, F511_20078, F511_39415, F511_03634, F511_32208, F511_43160, F511_34349, F511_39706, F511_46081, F511_38808, F511_21310,
F511_22037, F511_09990, F511_22086, F511_20362, F511_31680, F511_08805, F511_22769, F511_40237, F511_08037, F511_25884, F511_07686, F511_14270, F511_42946, F511_39171, F511_08522, F511_06420, F511_41457, F511_06101, F511_13637, F511_14672, F511_44667, F511_25205, F511_15807, F511_02148, F511_20680,
F511_29014, F511_33050, F511_37917, F511_44862, F511_03902, F511_33067, F511_17477, F511_31074, F511_17326, F511_13200, F511_10946, F511_07918, F511_41495, F511_12907, F511_24360, F511_20685, F511_34143, F511_20929, F511_35508, F511_11650, F511_29153, F511_06841, F511_26078, F511_42425, F511_31700,
F511_34766, F511_22197, F511_31075, F511_37611, F511_21277, F511_43259, F511_43272, F511_08893, F511_29151, F511_03666, F511_24980, F511_21925, F511_08656, F511_16740, F511_34359, F511_34062, F511_33823, F511_11213, F511_46527, F511_33663, F511_44034, F511_10071, F511_18168, F511_15831, F511_01012,
F511_43989, F511_32720, F511_08038, F511_11179, F511_33205, F511_09326, F511_02168, F511_25428, F511_35756, F511_45355, F511_47182, F511_22591, F511_45942, F511_22674, F511_44149, F511_10030, F511_40202, F511_05476, F511_39657, F511_10900, F511_21341, F511_42159, F511_08610, F511_21154, F511_36523
